MapMan bin: Solute transport > carrier-mediated transport > maltose transporter (MEX)
Species: Miscanthus sinensis
Database: MapMan bin assignment (PLAZA 5.0)
Identifier: 24.2.14
Parent bin: Solute transport > carrier-mediated transport

Genes assigned to this bin (1):
- Misin12G225400
